# Rgs5
Organism: Rattus norvegicus (translated from human by orthology)
Identifier: P49800
Protein name: Regulator of G protein signaling 5

Regulation collected from pathway and interaction resources:
- Ppard induces transcription of Rgs5 [ExTRI, GEREDB, NTNU.Curated; PMID 18337495, 22962432]
- A0A0G2JSI8 regulates transcription of Rgs5 [HTRIdb; PMID 20610535]
- Ppara (Peroxisome proliferator-activated receptor alpha) induces transcription of Rgs5 [ExTRI, NTNU.Curated; PMID 22962432]